Organism: Puccinia graminis f. sp. tritici. Proteins placed by automatic annotation (unreviewed entries).

Member: glycogen(starch) synthase (EC 2.4.1.11). Genes: GSY1_2 (PGT21_023174, A0A5B0LM78), PGT21_008416 (A0A5B0MLE6), GSY1_1 (PGT21_012834, A0A5B0PSC2), GSY1_3 (PGT21_024281, A0A5B0QKG9)
  [(1->4)-alpha-D-glucosyl](n) + UDP-alpha-D-glucose = [(1->4)-alpha-D-glucosyl](n+1) + UDP + H(+) [RHEA:18549]
Other members. Genes: GLC3_12 (PGT21_035184, A0A5B0RXG7)

Pathway: glycogen biosynthesis (glycan biosynthesis) in Puccinia graminis f. sp. tritici.
